Ethanolamine degradation in Novosphingobium sediminicola

Class: Amine and polyamine degradation. Proteins placed by automatic annotation (unreviewed entries).

Member: ethanolamine ammonia-lyase (EC 4.3.1.7). Genes: eutB (GGR38_002686, A0A7W6CL24), eutC (GGR38_002687, A0A7W6CMK2)
  ethanolamine = acetaldehyde + NH4(+) [RHEA:15313]
